Organism: Leptospira meyeri. Proteins placed by automatic annotation (unreviewed entries).

Sub-pathway: glutaryl-CoA from L-lysine
Step 6 of 6: dihydrolipoyllysine-residue succinyltransferase (EC 2.3.1.61). Genes: CLV96_1184 (A0A4R8MYY7)
  N(6)-[(R)-dihydrolipoyl]-L-lysyl-[protein] + succinyl-CoA = N(6)-[(R)-S(8)-succinyldihydrolipoyl]-L-lysyl-[protein] + CoA [RHEA:15213]

Pathway: L-lysine degradation via saccharopine pathway (amino-acid degradation) in Leptospira meyeri.
